A KEGG organism pathway
Organism: Levilactobacillus brevis ATCC 367 (Prokaryotes > Bacteria > Bacilli > Levilactobacillus)
The steps and any description are KEGG's general ones. This genome's genes are matched to them by orthology.

Reactions:
  Pyruvate => (S)-2-Acetolactate. (S)-2-Acetolactate + CO2 <=> 2 Pyruvate (R00226, EC 2.2.1.6). Catalysed by acetolactate synthase I/II/III large subunit: LVIS_0491.
  2-Oxobutanoate => (S)-2-Aceto-2-hydroxybutanoate. Pyruvate + 2-Oxobutanoate <=> (S)-2-Aceto-2-hydroxybutanoate + CO2 (R08648, EC 2.2.1.6). Catalysed by acetolactate synthase I/II/III large subunit: LVIS_0491.

Name of this pathway: Valine, leucine and isoleucine biosynthesis - Levilactobacillus brevis ATCC 367
KEGG pathway lbr00290
Class: Metabolism > Amino acid metabolism
